Cysteine biosynthesis in Ornithinimicrobium avium AMA3305

Genome GCF_003351765.1 (Actinomycetota); 2 of 8 orthologous groups present.

- CysE, Serine acetyltransferase (COG1045; EC 2.3.1.30): DV701_RS09365 (WP_114928063.1, 194 aa)
- CysK, Cysteine synthase (COG0031; EC 2.5.1.47): DV701_RS01495 (WP_228255155.1, 324 aa), DV701_RS08785 (WP_114930941.1, 453 aa), DV701_RS09370 (WP_114928064.1, 311 aa), DV701_RS11945 (WP_114928534.1, 373 aa)
Not found in this genome: CysN (COG2895), MET3 (COG2046), CysC (COG0529), CysH (COG0175), CysJ (COG0369), CysI (COG0155)
